Organism: Litoreibacter janthinus. Proteins placed by automatic annotation (unreviewed entries).

Sub-pathway: L-ectoine from L-aspartate 4-semialdehyde
Step 3 of 3: ectoine synthase (EC 4.2.1.108). Genes: ectC (SAMN04488002_1267, A0A1I6GD38)
  (2S)-4-acetamido-2-aminobutanoate = L-ectoine + H2O [RHEA:17281]

Pathway: ectoine biosynthesis (amine and polyamine biosynthesis) in Litoreibacter janthinus.
